# Exopolysaccharide biosynthesis - Methyloversatilis sp. RAC08
KEGG pathway metr00543
Organism: Methyloversatilis sp. RAC08 (Prokaryotes > Bacteria > Betaproteobacteria > Methyloversatilis)
Genes are placed on KEGG's reference pathway by orthology. The organism may not use every step.
Class: Metabolism > Glycan biosynthesis and metabolism

Extracellular polysaccharides or exopolysaccharides (EPS) are diverse macromolecules synthesized by microorganisms and secreted into the surrounding environment. Major parts of biofilms for bacterial communities are formed by exopolysaccharides, such as colonic acid, alginate, Psl polysaccharide, poly-N-acetyl-glucosamine and vibrio polysaccharide. Other examples of EPSs include amylovoran and stewartan in plant-pathogenic bacteria, as well as industrially used xanthan.

## Genes
* BSY238_1501: MBOAT, membrane-bound O-acyltransferase family protein [K19294]
* BSY238_3306: glycosyl transferase 21 family protein [K11936; EC 2.4.1.-]
* cysE (BSY238_1243): serine O-acetyltransferase [K00640; EC 2.3.1.30]
* cysE (BSY238_280): serine O-acetyltransferase [K00640; EC 2.3.1.30]
